Nucleotide salvage pathway in Paeniclostridium sordellii AF05 25
Subsystem of AGORA2 Paeniclostridium sordellii AF05 25, a genome-scale metabolic model of Paeniclostridium sordellii AF05 25, version 2.01. It holds 4 reactions and 5 genes.
Reactions are grouped by the subsystem they have in other AGORA2 strains.

reaction | equation | compartment | EC | gene rule | PMID
Adenine Phosphoribosyltransferase | Adenine + 5-Phospho-alpha-D-ribose 1-diphosphate => AMP + Diphosphate | cytoplasm | 2.4.2.7, 2.4.2.8 | Paeniclostridium_sordellii_AF05_25__.RAST.CDS.2731 | -
Guanine Phosphoribosyltransferase | Guanine + 5-Phospho-alpha-D-ribose 1-diphosphate => GMP + Diphosphate | cytoplasm | 2.4.2.22, 2.4.2.7, 2.4.2.8 | Paeniclostridium_sordellii_AF05_25__.RAST.CDS.156 or Paeniclostridium_sordellii_AF05_25__.RAST.CDS.738 | -
Hypoxanthine Phosphoribosyltransferase (Hypoxanthine) | Hypoxanthine + 5-Phospho-alpha-D-ribose 1-diphosphate => IMP + Diphosphate | cytoplasm | 2.4.2.8 | Paeniclostridium_sordellii_AF05_25__.RAST.CDS.156 or Paeniclostridium_sordellii_AF05_25__.RAST.CDS.738 | -
uracil phosphoribosyltransferase | 5-Phospho-alpha-D-ribose 1-diphosphate + uracil => Diphosphate + UMP | cytoplasm | 2.4.2.9 | Paeniclostridium_sordellii_AF05_25__.RAST.CDS.82 and (Paeniclostridium_sordellii_AF05_25__.RAST.CDS.1813 or Paeniclostridium_sordellii_AF05_25__.RAST.CDS.82) | -

Genes: Paeniclostridium_sordellii_AF05_25__.RAST.CDS.2731, Paeniclostridium_sordellii_AF05_25__.RAST.CDS.156, Paeniclostridium_sordellii_AF05_25__.RAST.CDS.738, Paeniclostridium_sordellii_AF05_25__.RAST.CDS.82, Paeniclostridium_sordellii_AF05_25__.RAST.CDS.1813